CDP-diacylglycerol biosynthesis in Moellerella wisconsensis ATCC 35017

Class: Phospholipid metabolism. Proteins placed by automatic annotation (unreviewed entries).

Sub-pathway: CDP-diacylglycerol from sn-glycerol 3-phosphate
Step 1 of 3: glycerol-3-phosphate 1-O-acyltransferase (EC 2.3.1.15). Genes: plsB (M992_0877, A0A0N0Z8P5)
  sn-glycerol 3-phosphate + an acyl-CoA = a 1-acyl-sn-glycero-3-phosphate + CoA [RHEA:15325]
Step 2 of 3: 1-acylglycerol-3-phosphate O-acyltransferase (EC 2.3.1.51). Genes: M992_0109 (A0A0N0IC30)
  a 1-acyl-sn-glycero-3-phosphate + an acyl-CoA = a 1,2-diacyl-sn-glycero-3-phosphate + CoA [RHEA:19709]
Step 3 of 3: phosphatidate cytidylyltransferase (EC 2.7.7.41). Genes: M992_0049 (A0A0N1KJS3)
  a 1,2-diacyl-sn-glycero-3-phosphate + CTP + H(+) = a CDP-1,2-diacyl-sn-glycerol + diphosphate [RHEA:16229]
